Organism: Micromonas commoda
Source: MapMan bin assignment (PLAZA 5.0)

Genes assigned to this bin (1):
- MCO13G254

MapMan bin: Protein biosynthesis > ribosome biogenesis > small ribosomal subunit (SSU) > SSU processome > pre-40S ribosomal subunit nuclear assembly > UtpC module > assembly factor (RRP7)
Identifier: 17.1.3.2.1.4.2
Parent bin: Protein biosynthesis > ribosome biogenesis > small ribosomal subunit (SSU) > SSU processome > pre-40S ribosomal subunit nuclear assembly > UtpC module
